MapMan bin: Cell wall organisation > cell wall hydroxycinnamic acids
Species: Coffea canephora
Database: MapMan bin assignment (PLAZA 5.0)
Identifier: 21.5
Parent bin: Cell wall organisation
Child terms with annotated genes: Cell wall organisation > cell wall hydroxycinnamic acids > hydroxycinnamaldehyde dehydrogenase (3)

Cell wall organisation > cell wall hydroxycinnamic acids > hydroxycinnamaldehyde dehydrogenase (3):
Cc06_g09550 Cc04_g11660 Cc06_g09560
